# Cell cycle organisation > mitosis and meiosis > meiotic recombination > DNA strand exchange > recombinase (DMC1)

Organism: Oryza sativa ssp. indica
Source: MapMan bin assignment (PLAZA 5.0)

Genes assigned to this bin (1):
- OsR498G1119407800.01

Identifier: 13.3.5.4.1
Parent bin: Cell cycle organisation > mitosis and meiosis > meiotic recombination > DNA strand exchange
